# Penicillin and cephalosporin biosynthesis - Streptomyces davaonensis
KEGG pathway sdv00311
Organism: Streptomyces davaonensis (Prokaryotes > Bacteria > Actinomycetota > Streptomyces)
Genes are placed on KEGG's reference pathway by orthology. The organism may not use every step.
Class: Metabolism > Biosynthesis of other secondary metabolites

Penicillins (Penams) and cephalosporins (cephems) are beta-lactam antibiotics containing 6-aminopenicillanate (6-APA) and 7-aminocephalosporanate (7-ACA) nuclei, respectively. 6-APA and 7-ACA are key intermediates for a variety of semisynthetic penicillin and cephalosporin derivatives. Penicillins are produced only by fungi, while cephalosporins (including cephamycins) are produced by fungi and bacteria. Both antibiotics are synthesized from L-2-aminoadipate, L-cysteine and L-valine through a common pathway. It starts with the condensation of these three amino acids by the non-ribosomal peptide synthetase to form the tripeptide delta-(L-2-aminoadipyl)-L-cysteinyl-D-valine (ACV). The linear ACV tripeptide is then converted to bicyclic isopenicillin N by isopenicillin N synthase, in which the beta-lactam ring is formed. Isopenicillin N is the branch point of penicillin and cephalosporin pathways.

## Reactions
- Cephalosporin C => Deacetylcephalosporin C. Cephalosporin C + H2O <=> Deacetylcephalosporin C + Acetate (R03062, EC 3.1.1.41). Catalysed by cephalosporin-C deacetylase: BN159_2419, BN159_8070.
- Cephalosporin C => (7R)-7-(5-Carboxy-5-oxopentanoyl)aminocephalosporinate. Cephalosporin C + H2O + Oxygen <=> (7R)-7-(5-Carboxy-5-oxopentanoyl)aminocephalosporinate + Ammonia + Hydrogen peroxide (R07400, EC 1.4.3.3). Catalysed by D-amino-acid oxidase: aao (BN159_1680).
- Penicillin => 6-Aminopenicillanate. Penicillin + H2O <=> Carboxylate + 6-Aminopenicillanate (R02170, EC 3.5.1.11). Catalysed by penicillin G amidase: pacB2 (BN159_4677), BN159_5084.
- Penicillin => Penicilloic acid. Penicillin + H2O <=> Penicilloic acid (R06363, EC 3.5.2.6). Catalysed by beta-lactamase class A: BN159_5790.
